Carbohydrate-active enzymes of one genome, by CAZy family (locus or protein name [GenBank protein]).
Glycoside Hydrolases (GH) in 33 proteins; GlycosylTransferases (GT) in 33 proteins; Carbohydrate Esterases (CE) in 3 proteins; Auxiliary Activitys (AA) in 2 proteins; Carbohydrate-Binding Modules (CBM) in 16 proteins

GH3 (2): ACS343_11255 (NagZ) [XYU96415.1]; ACS343_15970 (NagZ) [XYU92793.1]
GH8 (1): ACS343_03045 (BcsZ) [XYU94828.1]
GH9 (1): ACS343_09520 [XYU96076.1]
GH13 (1): ACS343_12830 (TreC) [XYU92196.1]
GH15+CBM20 (1): ACS343_11855 [XYU92010.1]
GH18 (1): ACS343_02750 [XYU94770.1]
GH18+CBM12 (1): ACS343_17095 [XYU93003.1]
GH18+CBM5+CBM5 (1): ACS343_19185 [XYU93402.1]
GH19 (1): ACS343_14785 [XYU92562.1]
GH20 (1): ACS343_18795 [XYU93326.1]
GH23 (4): ACS343_11445 [XYU96452.1]; ACS343_06330 [XYU95468.1]; ACS343_18930 [XYU93352.1]; ACS343_00395 [XYU94321.1]
GH23+CBM50+CBM50+CBM50 (1): ACS343_13880 [XYU92397.1]
GH24 (2): ACS343_20315 [XYU93621.1]; ACS343_05620 [XYU95329.1]
GH73 (3): ACS343_20910 [XYU93737.1]; ACS343_09590 (FlgJ) [XYU96090.1]; ACS343_09010 (FlgJ) [XYU95982.1]
GH102 (1): ACS343_07880 (MltA) [XYU95759.1]
GH103 (1): ACS343_01975 (MltB) [XYU94623.1]
GH104 (1): ACS343_17165 (fragment) [XYU93016.1]
GHnc (4): ACS343_15135 [XYU92630.1]; ACS343_04625 [XYU95137.1]; ACS343_14550 [XYU92515.1]; ACS343_11630 (fragment) [XYU91965.1]
GT2 (6): ACS343_13585 [XYU92341.1]; ACS343_05490 [XYU95305.1]; ACS343_03035 (BcsA) [XYU94826.1]; ACS343_15960 [XYU92791.1]; ACS343_15790 [XYU92758.1]; ACS343_20695 [XYU93695.1]
GT2+GT4 (1): ACS343_22280 [XYU94005.1]
GT4 (9): ACS343_05160 (fragment) [XYU95240.1]; ACS343_05175 [XYU95243.1]; ACS343_05205 [XYU95249.1]; ACS343_05200 [XYU95248.1]; ACS343_04880 [XYU95186.1]; ACS343_23590 [XYU94243.1]; ACS343_21930 [XYU93937.1]; ACS343_21925 [XYU93936.1]; ACS343_21935 [XYU93938.1]
GT9 (2): ACS343_15785 (WaaC) [XYU96503.1]; ACS343_11150 (WaaF) [XYU96394.1]
GT19 (1): ACS343_10560 (LpxB) [XYU96279.1]
GT28 (1): ACS343_17810 (MurG) [XYU93142.1]
GT30 (1): ACS343_15780 (WaaA) [XYU92757.1]
GT51 (3): ACS343_07065 (MtgA) [XYU95602.1]; ACS343_05110 [XYU95230.1]; ACS343_03340 (PbpC) [XYU94885.1]
GT83 (1): ACS343_05475 [XYU95302.1]
GT104 (1): ACS343_14530 (EarP) [XYU92511.1]
GT107+GT107 (1): ACS343_06495 (fragment) [XYU96471.1]
GT119 (2): ACS343_17725 (RodA) [XYU93125.1]; ACS343_17805 (FtsW) [XYU93141.1]
GTnc (1): ACS343_20660 [XYU93688.1]
GTnc+GT2+GTnc (1): ACS343_22290 [XYU94007.1]
CE9 (1): ACS343_06425 (NagA) [XYU95485.1]
CE11 (1): ACS343_17840 (LpxC) [XYU96513.1]
CE16 (1): ACS343_20990 [XYU93753.1]
AA10 (1): ACS343_11860 [XYU92011.1]
AA10+CBM12 (1): ACS343_06440 [XYU95488.1]
CBM5+GH18 (2): ACS343_18355 [XYU93244.1]; ACS343_12745 [XYU92181.1]
CBM5+GH19 (1): ACS343_00590 [XYU94355.1]
CBM5+GH46 (1): ACS343_04640 [XYU95140.1]
CBM12+GH18 (1): ACS343_09270 [XYU96028.1]
CBM13 (3): ACS343_01065 [XYU94446.1]; ACS343_14495 [XYU92504.1]; ACS343_10205 [XYU96208.1]
CBM50 (3): ACS343_12525 [XYU92140.1]; ACS343_07520 [XYU95689.1]; ACS343_18165 [XYU93211.1]

This is Chromobacterium piscinae AK003.